Regulon: Kalax.0017s0022 targets
Species: Kalanchoe marnieriana
Database: PlantRegMap
Method: promoter scan with the factor's binding motif, no further support

Genes with the motif in their promoter (618):
Kalax.0001s0021, Kalax.0001s0068, Kalax.0001s0069, Kalax.0001s0094, Kalax.0001s0122, Kalax.0001s0241, Kalax.0001s0256, Kalax.0002s0061, Kalax.0002s0147, Kalax.0002s0160, Kalax.0002s0230, Kalax.0003s0014, Kalax.0003s0079, Kalax.0004s0259, Kalax.0005s0014, Kalax.0005s0018, Kalax.0005s0111, Kalax.0005s0154, Kalax.0005s0174, Kalax.0006s0019, Kalax.0006s0191, Kalax.0006s0242, Kalax.0006s0243, Kalax.0007s0009, Kalax.0007s0033,
Kalax.0007s0158, Kalax.0007s0184, Kalax.0008s0025, Kalax.0008s0083, Kalax.0008s0094, Kalax.0008s0124, Kalax.0008s0220, Kalax.0009s0007, Kalax.0009s0053, Kalax.0009s0124, Kalax.0009s0194, Kalax.0009s0235, Kalax.0011s0051, Kalax.0011s0156, Kalax.0011s0158, Kalax.0011s0159, Kalax.0012s0031, Kalax.0012s0043, Kalax.0012s0140, Kalax.0012s0145, Kalax.0014s0031, Kalax.0014s0117, Kalax.0014s0152, Kalax.0015s0038, Kalax.0015s0089,
Kalax.0015s0189, Kalax.0016s0154, Kalax.0016s0215, Kalax.0017s0009, Kalax.0017s0071, Kalax.0017s0088, Kalax.0017s0090, Kalax.0017s0143, Kalax.0018s0003, Kalax.0018s0143, Kalax.0019s0073, Kalax.0019s0107, Kalax.0020s0032, Kalax.0020s0113, Kalax.0020s0154, Kalax.0020s0200, Kalax.0021s0095, Kalax.0021s0103, Kalax.0021s0132, Kalax.0022s0005, Kalax.0022s0042, Kalax.0022s0120, Kalax.0022s0185, Kalax.0023s0022, Kalax.0023s0039,
Kalax.0023s0043, Kalax.0023s0051, Kalax.0023s0059, Kalax.0025s0060, Kalax.0026s0067, Kalax.0026s0081, Kalax.0026s0114, Kalax.0026s0124, Kalax.0027s0002, Kalax.0027s0003, Kalax.0027s0016, Kalax.0028s0111, Kalax.0028s0124, Kalax.0028s0180, Kalax.0029s0125, Kalax.0030s0045, Kalax.0032s0041, Kalax.0032s0042, Kalax.0032s0110, Kalax.0033s0062, Kalax.0033s0148, Kalax.0034s0013, Kalax.0034s0092, Kalax.0034s0180, Kalax.0035s0034,
Kalax.0035s0085, Kalax.0036s0040, Kalax.0036s0119, Kalax.0036s0129, Kalax.0037s0002, Kalax.0037s0014, Kalax.0037s0062, Kalax.0038s0017, Kalax.0038s0174, Kalax.0038s0177, Kalax.0039s0083, Kalax.0039s0096, Kalax.0041s0021, Kalax.0041s0083, Kalax.0042s0049, Kalax.0042s0065, Kalax.0042s0138, Kalax.0043s0030, Kalax.0043s0063, Kalax.0044s0043, Kalax.0044s0050, Kalax.0044s0072, Kalax.0044s0117, Kalax.0045s0014, Kalax.0045s0021,
Kalax.0045s0033, Kalax.0046s0013, Kalax.0046s0017, Kalax.0046s0030, Kalax.0047s0035, Kalax.0047s0045, Kalax.0047s0064, Kalax.0047s0082, Kalax.0047s0088, Kalax.0047s0114, Kalax.0049s0062, Kalax.0049s0126, Kalax.0050s0043, Kalax.0050s0065, Kalax.0052s0011, Kalax.0054s0039, Kalax.0054s0089, Kalax.0056s0019, Kalax.0056s0150, Kalax.0060s0007, Kalax.0061s0077, Kalax.0061s0117, Kalax.0062s0053, Kalax.0062s0063, Kalax.0063s0034,
Kalax.0064s0002, Kalax.0064s0038, Kalax.0064s0117, Kalax.0064s0120, Kalax.0065s0030, Kalax.0065s0114, Kalax.0066s0069, Kalax.0067s0063, Kalax.0067s0068, Kalax.0067s0077, Kalax.0068s0026, Kalax.0069s0091, Kalax.0070s0003, Kalax.0070s0059, Kalax.0071s0040, Kalax.0072s0048, Kalax.0072s0058, Kalax.0072s0068, Kalax.0072s0099, Kalax.0073s0099, Kalax.0074s0055, Kalax.0074s0069, Kalax.0076s0047, Kalax.0076s0080, Kalax.0077s0010,
Kalax.0078s0028, Kalax.0078s0062, Kalax.0080s0005, Kalax.0080s0053, Kalax.0080s0054, Kalax.0081s0101, Kalax.0084s0002, Kalax.0084s0083, Kalax.0085s0015, Kalax.0085s0035, Kalax.0085s0054, Kalax.0085s0057, Kalax.0085s0102, Kalax.0086s0009, Kalax.0086s0011, Kalax.0086s0023, Kalax.0086s0100, Kalax.0088s0016, Kalax.0088s0056, Kalax.0089s0075, Kalax.0090s0010, Kalax.0091s0072, Kalax.0092s0106, Kalax.0093s0049, Kalax.0095s0056,
Kalax.0095s0074, Kalax.0095s0081, Kalax.0097s0091, Kalax.0098s0009, Kalax.0099s0058, Kalax.0100s0019, Kalax.0100s0050, Kalax.0101s0003, Kalax.0101s0022, Kalax.0101s0049, Kalax.0102s0004, Kalax.0103s0057, Kalax.0104s0006, Kalax.0104s0073, Kalax.0108s0017, Kalax.0108s0021, Kalax.0108s0043, Kalax.0108s0071, Kalax.0109s0038, Kalax.0109s0044, Kalax.0109s0073, Kalax.0111s0077, Kalax.0112s0026, Kalax.0112s0050, Kalax.0113s0043,
Kalax.0113s0049, Kalax.0114s0118, Kalax.0115s0014, Kalax.0115s0023, Kalax.0116s0041, Kalax.0117s0009, Kalax.0117s0039, Kalax.0117s0064, Kalax.0119s0012, Kalax.0119s0025, Kalax.0120s0056, Kalax.0122s0024, Kalax.0122s0054, Kalax.0122s0069, Kalax.0124s0039, Kalax.0124s0042, Kalax.0125s0031, Kalax.0126s0058, Kalax.0126s0074, Kalax.0129s0040, Kalax.0130s0088, Kalax.0131s0079, Kalax.0132s0064, Kalax.0132s0077, Kalax.0133s0056,
Kalax.0133s0065, Kalax.0133s0067, Kalax.0134s0035, Kalax.0136s0023, Kalax.0136s0101, Kalax.0136s0102, Kalax.0138s0009, Kalax.0140s0051, Kalax.0142s0028, Kalax.0142s0053, Kalax.0149s0012, Kalax.0153s0052, Kalax.0154s0023, Kalax.0157s0006, Kalax.0157s0037, Kalax.0158s0032, Kalax.0158s0048, Kalax.0160s0024, Kalax.0160s0039, Kalax.0161s0006, Kalax.0162s0064, Kalax.0162s0083, Kalax.0162s0098, Kalax.0163s0007, Kalax.0166s0011,
Kalax.0168s0002, Kalax.0170s0005, Kalax.0172s0029, Kalax.0172s0042, Kalax.0172s0077, Kalax.0176s0020, Kalax.0176s0029, Kalax.0178s0035, Kalax.0178s0049, Kalax.0178s0053, Kalax.0178s0061, Kalax.0178s0071, Kalax.0181s0042, Kalax.0182s0058, Kalax.0182s0071, Kalax.0183s0027, Kalax.0183s0038, Kalax.0183s0057, Kalax.0184s0002, Kalax.0184s0010, Kalax.0184s0043, Kalax.0186s0055, Kalax.0186s0058, Kalax.0188s0035, Kalax.0191s0051,
Kalax.0192s0051, Kalax.0193s0005, Kalax.0193s0037, Kalax.0195s0079, Kalax.0195s0080, Kalax.0197s0038, Kalax.0197s0039, Kalax.0198s0001, Kalax.0200s0013, Kalax.0201s0055, Kalax.0202s0021, Kalax.0204s0079, Kalax.0208s0011, Kalax.0208s0035, Kalax.0209s0026, Kalax.0209s0038, Kalax.0210s0060, Kalax.0210s0061, Kalax.0214s0024, Kalax.0215s0002, Kalax.0215s0013, Kalax.0215s0062, Kalax.0219s0043, Kalax.0220s0048, Kalax.0221s0008,
Kalax.0221s0021, Kalax.0226s0046, Kalax.0230s0003, Kalax.0230s0019, Kalax.0233s0028, Kalax.0234s0005, Kalax.0234s0014, Kalax.0235s0006, Kalax.0237s0003, Kalax.0240s0023, Kalax.0241s0053, Kalax.0243s0014, Kalax.0243s0021, Kalax.0244s0006, Kalax.0244s0047, Kalax.0247s0020, Kalax.0248s0062, Kalax.0249s0037, Kalax.0251s0018, Kalax.0251s0031, Kalax.0252s0047, Kalax.0255s0010, Kalax.0255s0029, Kalax.0256s0013, Kalax.0257s0017,
Kalax.0258s0014, Kalax.0261s0017, Kalax.0263s0036, Kalax.0265s0003, Kalax.0267s0004, Kalax.0270s0017, Kalax.0280s0015, Kalax.0282s0006, Kalax.0282s0027, Kalax.0282s0035, Kalax.0292s0007, Kalax.0292s0045, Kalax.0294s0007, Kalax.0296s0013, Kalax.0296s0025, Kalax.0298s0007, Kalax.0300s0043, Kalax.0304s0029, Kalax.0304s0045, Kalax.0305s0047, Kalax.0308s0002, Kalax.0309s0038, Kalax.0312s0006, Kalax.0316s0017, Kalax.0316s0045,
Kalax.0320s0026, Kalax.0321s0005, Kalax.0321s0010, Kalax.0322s0017, Kalax.0323s0007, Kalax.0329s0039, Kalax.0329s0052, Kalax.0330s0003, Kalax.0331s0028, Kalax.0332s0034, Kalax.0336s0027, Kalax.0336s0029, Kalax.0337s0008, Kalax.0339s0001, Kalax.0340s0026, Kalax.0343s0028, Kalax.0346s0004, Kalax.0351s0015, Kalax.0352s0039, Kalax.0354s0001, Kalax.0356s0004, Kalax.0356s0021, Kalax.0358s0013, Kalax.0358s0022, Kalax.0360s0002,
Kalax.0361s0027, Kalax.0362s0003, Kalax.0362s0007, Kalax.0363s0002, Kalax.0363s0021, Kalax.0364s0018, Kalax.0364s0031, Kalax.0366s0044, Kalax.0372s0033, Kalax.0374s0004, Kalax.0377s0055, Kalax.0378s0002, Kalax.0381s0005, Kalax.0381s0016, Kalax.0383s0020, Kalax.0383s0034, Kalax.0387s0035, Kalax.0387s0044, Kalax.0387s0055, Kalax.0388s0018, Kalax.0393s0001, Kalax.0393s0022, Kalax.0398s0027, Kalax.0403s0015, Kalax.0407s0008,
Kalax.0411s0032, Kalax.0416s0020, Kalax.0418s0020, Kalax.0419s0007, Kalax.0420s0044, Kalax.0420s0052, Kalax.0421s0020, Kalax.0428s0016, Kalax.0430s0026, Kalax.0433s0018, Kalax.0436s0001, Kalax.0437s0003, Kalax.0438s0008, Kalax.0438s0023, Kalax.0439s0017, Kalax.0440s0003, Kalax.0440s0035, Kalax.0445s0037, Kalax.0446s0003, Kalax.0447s0023, Kalax.0452s0035, Kalax.0455s0002, Kalax.0456s0019, Kalax.0462s0033, Kalax.0466s0013,
Kalax.0467s0016, Kalax.0468s0001, Kalax.0471s0014, Kalax.0473s0021, Kalax.0476s0004, Kalax.0482s0013, Kalax.0483s0002, Kalax.0485s0008, Kalax.0487s0019, Kalax.0489s0005, Kalax.0491s0012, Kalax.0500s0006, Kalax.0507s0021, Kalax.0510s0023, Kalax.0511s0016, Kalax.0514s0016, Kalax.0516s0009, Kalax.0516s0014, Kalax.0517s0019, Kalax.0518s0006, Kalax.0522s0011, Kalax.0522s0040, Kalax.0525s0003, Kalax.0525s0007, Kalax.0530s0017,
Kalax.0546s0020, Kalax.0555s0013, Kalax.0555s0014, Kalax.0555s0028, Kalax.0559s0002, Kalax.0564s0021, Kalax.0567s0018, Kalax.0567s0019, Kalax.0570s0005, Kalax.0572s0014, Kalax.0574s0014, Kalax.0580s0001, Kalax.0582s0007, Kalax.0593s0012, Kalax.0596s0009, Kalax.0600s0015, Kalax.0600s0017, Kalax.0607s0007, Kalax.0608s0017, Kalax.0609s0013, Kalax.0621s0031, Kalax.0622s0001, Kalax.0623s0022, Kalax.0627s0016, Kalax.0635s0015,
Kalax.0635s0022, Kalax.0637s0010, Kalax.0638s0026, Kalax.0639s0002, Kalax.0639s0006, Kalax.0642s0001, Kalax.0642s0009, Kalax.0644s0023, Kalax.0646s0006, Kalax.0649s0006, Kalax.0650s0012, Kalax.0667s0022, Kalax.0670s0036, Kalax.0671s0010, Kalax.0675s0010, Kalax.0678s0011, Kalax.0690s0007, Kalax.0693s0022, Kalax.0704s0014, Kalax.0706s0010, Kalax.0714s0011, Kalax.0716s0009, Kalax.0720s0003, Kalax.0731s0009, Kalax.0731s0022,
Kalax.0733s0003, Kalax.0748s0008, Kalax.0749s0011, Kalax.0750s0007, Kalax.0752s0013, Kalax.0752s0026, Kalax.0758s0019, Kalax.0759s0005, Kalax.0759s0006, Kalax.0767s0004, Kalax.0778s0011, Kalax.0781s0009, Kalax.0794s0008, Kalax.0798s0003, Kalax.0798s0009, Kalax.0798s0011, Kalax.0800s0002, Kalax.0801s0004, Kalax.0801s0014, Kalax.0817s0014, Kalax.0823s0010, Kalax.0826s0014, Kalax.0829s0001, Kalax.0832s0008, Kalax.0833s0001,
Kalax.0836s0011, Kalax.0837s0008, Kalax.0837s0015, Kalax.0853s0002, Kalax.0853s0003, Kalax.0871s0006, Kalax.0872s0017, Kalax.0873s0004, Kalax.0887s0010, Kalax.0890s0004, Kalax.0904s0021, Kalax.0917s0003, Kalax.0919s0011, Kalax.0923s0003, Kalax.0924s0006, Kalax.0928s0003, Kalax.0932s0003, Kalax.0938s0006, Kalax.0939s0016, Kalax.0943s0009, Kalax.0947s0008, Kalax.0959s0014, Kalax.0969s0005, Kalax.0983s0005, Kalax.0987s0004,
Kalax.0996s0011, Kalax.1024s0004, Kalax.1036s0003, Kalax.1069s0011, Kalax.1078s0004, Kalax.1081s0017, Kalax.1081s0020, Kalax.1094s0006, Kalax.1103s0001, Kalax.1104s0006, Kalax.1120s0004, Kalax.1124s0004, Kalax.1129s0009, Kalax.1137s0003, Kalax.1139s0008, Kalax.1142s0003, Kalax.1163s0003, Kalax.1165s0003, Kalax.1170s0004, Kalax.1171s0003, Kalax.1188s0004, Kalax.1189s0006, Kalax.1199s0006, Kalax.1201s0004, Kalax.1213s0004,
Kalax.1238s0002, Kalax.1255s0005, Kalax.1255s0007, Kalax.1287s0006, Kalax.1296s0005, Kalax.1328s0002, Kalax.1343s0006, Kalax.1384s0001, Kalax.1392s0002, Kalax.1419s0003, Kalax.1421s0004, Kalax.1604s0001, Kalax.1610s0001, Kalax.1619s0002, Kalax.1633s0005, Kalax.1697s0002, Kalax.1716s0003, Kalax.2636s0001
